Reactions with no subsystem in Saccharomyces cerevisiae S288C (part 17 of 34)
Subsystem of ecMitoYeast_batch (mitoYeast-GEM), a genome-scale metabolic model of Saccharomyces cerevisiae S288C. It holds 4698 reactions and 1182 genes.

2231. holo_prot_P32785 translocation
   15.32 ATP [mitochondrion] + 15.32 H2O [mitochondrion] + 16.2 PMF [mitochondrial intermembrane space] + holo_prot_P32785 [cytoplasm] + 0.0047081 holo_prot_P10507 [mitochondrion] + 0.0047081 holo_prot_P11914 [mitochondrion] + 0.0119136 holo_prot_P0CS90 [mitochondrion] + 0.0238272 holo_prot_P38523 [mitochondrion] + 0.0119136 holo_prot_P42949 [mitochondrion] + 0.0119136 holo_prot_Q01852 [mitochondrion] + 0.0119136 holo_prot_Q07914 [mitochondrion] + 0.0119136 holo_prot_P32897 [mitochondrial membrane] + 0.0119136 holo_prot_P39515 [mitochondrial membrane] + 0.0119136 holo_prot_P53220 [mitochondrial membrane] + 0.0119136 holo_prot_Q02776 [mitochondrial membrane] + 0.00497222 holo_prot_P07213 [mitochondrial outer membrane] + 0.00994444 holo_prot_P23644 [mitochondrial outer membrane] + 0.00994444 holo_prot_P33448 [mitochondrial outer membrane] + 0.00497222 holo_prot_P35180 [mitochondrial outer membrane] + 0.00994444 holo_prot_P49334 [mitochondrial outer membrane] + 0.00994444 holo_prot_P53507 [mitochondrial outer membrane] + 0.00994444 holo_prot_P80967 [mitochondrial outer membrane] => 15.32 ADP [mitochondrion] + 15.32 H+ [mitochondrion] + 15.32 phosphate [mitochondrion] + 16.2 PMF [mitochondrion] + prot_presequence [mitochondrion] + holo_prot_P32785 [mitochondrion]
   Genes: TOM5 [YPR133W-A] and TOM6 [YOR045W] and TOM7 [YNL070W] and TOM20 [YGR082W] and TOM22 [YNL131W] and TOM40 [YMR203W] and TOM70 [YNL121C] and TIM17 [YJL143W] and TIM21 [YGR033C] and TIM23 [YNR017W] and TIM50 [YPL063W] and TIM44 [YIL022W] and PAM16 [YJL104W] and PAM18 [YLR008C] and SSC1 [YJR045C] and MGE1 [YOR232W] and MAS1 [YLR163C] and MAS2 [YHR024C] and FMT1 [YBL013W]

2232. draw_prot_P32791
   78.8529 prot_pool => apo_prot_P32791  (cytoplasm)
   Genes: FRE1 [YLR214W]

2233. draw_prot_P32796
   77.241 prot_pool => holo_prot_P32796  (cytoplasm)
   Genes: CAT2 [YML042W]

2234. holo_prot_P32796 translocation
   25.92 ATP [mitochondrion] + 25.92 H2O [mitochondrion] + 3.6 PMF [mitochondrial intermembrane space] + holo_prot_P32796 [cytoplasm] + 0.0047081 holo_prot_P10507 [mitochondrion] + 0.0047081 holo_prot_P11914 [mitochondrion] + 0.0119136 holo_prot_P0CS90 [mitochondrion] + 0.0238272 holo_prot_P38523 [mitochondrion] + 0.0119136 holo_prot_P42949 [mitochondrion] + 0.0119136 holo_prot_Q01852 [mitochondrion] + 0.0119136 holo_prot_Q07914 [mitochondrion] + 0.0119136 holo_prot_P32897 [mitochondrial membrane] + 0.0119136 holo_prot_P39515 [mitochondrial membrane] + 0.0119136 holo_prot_P53220 [mitochondrial membrane] + 0.0119136 holo_prot_Q02776 [mitochondrial membrane] + 0.00497222 holo_prot_P07213 [mitochondrial outer membrane] + 0.00994444 holo_prot_P23644 [mitochondrial outer membrane] + 0.00994444 holo_prot_P33448 [mitochondrial outer membrane] + 0.00497222 holo_prot_P35180 [mitochondrial outer membrane] + 0.00994444 holo_prot_P49334 [mitochondrial outer membrane] + 0.00994444 holo_prot_P53507 [mitochondrial outer membrane] + 0.00994444 holo_prot_P80967 [mitochondrial outer membrane] => 25.92 ADP [mitochondrion] + 25.92 H+ [mitochondrion] + 25.92 phosphate [mitochondrion] + 3.6 PMF [mitochondrion] + prot_presequence [mitochondrion] + holo_prot_P32796 [mitochondrion]
   Genes: TOM5 [YPR133W-A] and TOM6 [YOR045W] and TOM7 [YNL070W] and TOM20 [YGR082W] and TOM22 [YNL131W] and TOM40 [YMR203W] and TOM70 [YNL121C] and TIM17 [YJL143W] and TIM21 [YGR033C] and TIM23 [YNR017W] and TIM50 [YPL063W] and TIM44 [YIL022W] and PAM16 [YJL104W] and PAM18 [YLR008C] and SSC1 [YJR045C] and MGE1 [YOR232W] and MAS1 [YLR163C] and MAS2 [YHR024C] and CAT2 [YML042W]

2235. draw_prot_P32799
   15.021 prot_pool => holo_prot_P32799  (cytoplasm)
   Genes: COX13 [YGL191W]

2236. draw_prot_P32842
   17.0373 prot_pool => holo_prot_P32842  (cytoplasm)
   Genes: VMA11 [YPL234C]

2237. draw_prot_P32861
   55.9873 prot_pool => holo_prot_P32861  (cytoplasm)
   Genes: UGP1 [YKL035W]

2238. draw_prot_P32874
   259.161 prot_pool => apo_prot_P32874  (cytoplasm)
   Genes: HFA1 [YMR207C]

2239. apo_prot_P32874 translocation
   90.32 ATP [mitochondrion] + 90.32 H2O [mitochondrion] + 22.5 PMF [mitochondrial intermembrane space] + apo_prot_P32874 [cytoplasm] + 0.0047081 holo_prot_P10507 [mitochondrion] + 0.0047081 holo_prot_P11914 [mitochondrion] + 0.0119136 holo_prot_P0CS90 [mitochondrion] + 0.0238272 holo_prot_P38523 [mitochondrion] + 0.0119136 holo_prot_P42949 [mitochondrion] + 0.0119136 holo_prot_Q01852 [mitochondrion] + 0.0119136 holo_prot_Q07914 [mitochondrion] + 0.0119136 holo_prot_P32897 [mitochondrial membrane] + 0.0119136 holo_prot_P39515 [mitochondrial membrane] + 0.0119136 holo_prot_P53220 [mitochondrial membrane] + 0.0119136 holo_prot_Q02776 [mitochondrial membrane] + 0.00497222 holo_prot_P07213 [mitochondrial outer membrane] + 0.00994444 holo_prot_P23644 [mitochondrial outer membrane] + 0.00994444 holo_prot_P33448 [mitochondrial outer membrane] + 0.00497222 holo_prot_P35180 [mitochondrial outer membrane] + 0.00994444 holo_prot_P49334 [mitochondrial outer membrane] + 0.00994444 holo_prot_P53507 [mitochondrial outer membrane] + 0.00994444 holo_prot_P80967 [mitochondrial outer membrane] => 90.32 ADP [mitochondrion] + 90.32 H+ [mitochondrion] + 90.32 phosphate [mitochondrion] + 22.5 PMF [mitochondrion] + apo_prot_P32874 [mitochondrion] + prot_presequence [mitochondrion]
   Genes: TOM5 [YPR133W-A] and TOM6 [YOR045W] and TOM7 [YNL070W] and TOM20 [YGR082W] and TOM22 [YNL131W] and TOM40 [YMR203W] and TOM70 [YNL121C] and TIM17 [YJL143W] and TIM21 [YGR033C] and TIM23 [YNR017W] and TIM50 [YPL063W] and TIM44 [YIL022W] and PAM16 [YJL104W] and PAM18 [YLR008C] and SSC1 [YJR045C] and MGE1 [YOR232W] and MAS1 [YLR163C] and MAS2 [YHR024C] and HFA1 [YMR207C]

2240. draw_prot_P32875
   46.2467 prot_pool => apo_prot_P32875  (cytoplasm)
   Genes: LIP5 [YOR196C]

2241. apo_prot_P32875 translocation
   15.56 ATP [mitochondrion] + 15.56 H2O [mitochondrion] + 18.9 PMF [mitochondrial intermembrane space] + apo_prot_P32875 [cytoplasm] + 0.0047081 holo_prot_P10507 [mitochondrion] + 0.0047081 holo_prot_P11914 [mitochondrion] + 0.0047081 holo_prot_P35999 [mitochondrion] + 0.0119136 holo_prot_P0CS90 [mitochondrion] + 0.0238272 holo_prot_P38523 [mitochondrion] + 0.0119136 holo_prot_P42949 [mitochondrion] + 0.0119136 holo_prot_Q01852 [mitochondrion] + 0.0119136 holo_prot_Q07914 [mitochondrion] + 0.0119136 holo_prot_P32897 [mitochondrial membrane] + 0.0119136 holo_prot_P39515 [mitochondrial membrane] + 0.0119136 holo_prot_P53220 [mitochondrial membrane] + 0.0119136 holo_prot_Q02776 [mitochondrial membrane] + 0.00497222 holo_prot_P07213 [mitochondrial outer membrane] + 0.00994444 holo_prot_P23644 [mitochondrial outer membrane] + 0.00994444 holo_prot_P33448 [mitochondrial outer membrane] + 0.00497222 holo_prot_P35180 [mitochondrial outer membrane] + 0.00994444 holo_prot_P49334 [mitochondrial outer membrane] + 0.00994444 holo_prot_P53507 [mitochondrial outer membrane] + 0.00994444 holo_prot_P80967 [mitochondrial outer membrane] => 15.56 ADP [mitochondrion] + 15.56 H+ [mitochondrion] + 15.56 phosphate [mitochondrion] + 18.9 PMF [mitochondrion] + apo_prot_P32875 [mitochondrion] + prot_presequence [mitochondrion]
   Genes: TOM5 [YPR133W-A] and TOM6 [YOR045W] and TOM7 [YNL070W] and TOM20 [YGR082W] and TOM22 [YNL131W] and TOM40 [YMR203W] and TOM70 [YNL121C] and TIM17 [YJL143W] and TIM21 [YGR033C] and TIM23 [YNR017W] and TIM50 [YPL063W] and TIM44 [YIL022W] and PAM16 [YJL104W] and PAM18 [YLR008C] and SSC1 [YJR045C] and MGE1 [YOR232W] and MAS1 [YLR163C] and MAS2 [YHR024C] and OCT1 [YKL134C] and LIP5 [YOR196C]

2242. draw_prot_P32891
   65.2919 prot_pool => holo_prot_P32891  (cytoplasm)
   Genes: DLD1 [YDL174C]

2243. draw_prot_P32895
   47.0471 prot_pool => holo_prot_P32895  (cytoplasm)
   Genes: PRS1 [YKL181W]

2244. draw_prot_P32903
   4.5005 prot_pool => holo_prot_P32903  (cytoplasm)
   Genes: PMP1 [YCR024C-A]

2245. draw_prot_P32906
   63.0566 prot_pool => holo_prot_P32906  (cytoplasm)
   Genes: MNS1 [YJR131W]

2246. draw_prot_P33300
   44.8076 prot_pool => holo_prot_P33300  (cytoplasm)
   Genes: SUR1 [YPL057C]

2247. draw_prot_P33312
   27.1159 prot_pool => holo_prot_P33312  (cytoplasm)
   Genes: RIB7 [YBR153W]

2248. draw_prot_P33315
   75.0286 prot_pool => holo_prot_P33315  (cytoplasm)
   Genes: TKL2 [YBR117C]

2249. draw_prot_P33317
   15.3072 prot_pool => holo_prot_P33317  (cytoplasm)
   Genes: DUT1 [YBR252W]

2250. draw_prot_P33327
   124.331 prot_pool => holo_prot_P33327  (cytoplasm)
   Genes: GDH2 [YDL215C]

2251. holo_prot_P33327 translocation
   40.44 ATP [mitochondrion] + 40.44 H2O [mitochondrion] + 23.4 PMF [mitochondrial intermembrane space] + holo_prot_P33327 [cytoplasm] + 0.0047081 holo_prot_P10507 [mitochondrion] + 0.0047081 holo_prot_P11914 [mitochondrion] + 0.0119136 holo_prot_P0CS90 [mitochondrion] + 0.0238272 holo_prot_P38523 [mitochondrion] + 0.0119136 holo_prot_P42949 [mitochondrion] + 0.0119136 holo_prot_Q01852 [mitochondrion] + 0.0119136 holo_prot_Q07914 [mitochondrion] + 0.0119136 holo_prot_P32897 [mitochondrial membrane] + 0.0119136 holo_prot_P39515 [mitochondrial membrane] + 0.0119136 holo_prot_P53220 [mitochondrial membrane] + 0.0119136 holo_prot_Q02776 [mitochondrial membrane] + 0.00497222 holo_prot_P07213 [mitochondrial outer membrane] + 0.00994444 holo_prot_P23644 [mitochondrial outer membrane] + 0.00994444 holo_prot_P33448 [mitochondrial outer membrane] + 0.00497222 holo_prot_P35180 [mitochondrial outer membrane] + 0.00994444 holo_prot_P49334 [mitochondrial outer membrane] + 0.00994444 holo_prot_P53507 [mitochondrial outer membrane] + 0.00994444 holo_prot_P80967 [mitochondrial outer membrane] => 40.44 ADP [mitochondrion] + 40.44 H+ [mitochondrion] + 40.44 phosphate [mitochondrion] + 23.4 PMF [mitochondrion] + prot_presequence [mitochondrion] + holo_prot_P33327 [mitochondrion]
   Genes: TOM5 [YPR133W-A] and TOM6 [YOR045W] and TOM7 [YNL070W] and TOM20 [YGR082W] and TOM22 [YNL131W] and TOM40 [YMR203W] and TOM70 [YNL121C] and TIM17 [YJL143W] and TIM21 [YGR033C] and TIM23 [YNR017W] and TIM50 [YPL063W] and TIM44 [YIL022W] and PAM16 [YJL104W] and PAM18 [YLR008C] and SSC1 [YJR045C] and MGE1 [YOR232W] and MAS1 [YLR163C] and MAS2 [YHR024C] and GDH2 [YDL215C]

2252. draw_prot_P33330
   43.415 prot_pool => holo_prot_P33330  (cytoplasm)
   Genes: SER1 [YOR184W]

2253. draw_prot_P33333
   33.8865 prot_pool => holo_prot_P33333  (cytoplasm)
   Genes: SLC1 [YDL052C]

2254. draw_prot_P33401
   63.1111 prot_pool => holo_prot_P33401  (cytoplasm)
   Genes: PGM1 [YKL127W]

2255. draw_prot_P33412
   36.8624 prot_pool => holo_prot_P33412  (cytoplasm)
   Genes: ECT1 [YGR007W]

2256. draw_prot_P33421
   22.0678 prot_pool => apo_prot_P33421  (cytoplasm)
   Genes: SDH3 [YKL141W]

2257. apo_prot_P33421 translocation
   5.4 PMF [mitochondrial intermembrane space] + apo_prot_P33421 [cytoplasm] + 0.0047081 holo_prot_P10507 [mitochondrion] + 0.0047081 holo_prot_P11914 [mitochondrion] + 0.0119136 holo_prot_P32897 [mitochondrial membrane] + 0.0119136 holo_prot_P39515 [mitochondrial membrane] + 0.0119136 holo_prot_P53220 [mitochondrial membrane] + 0.0119136 holo_prot_Q02776 [mitochondrial membrane] + 0.00497222 holo_prot_P07213 [mitochondrial outer membrane] + 0.00994444 holo_prot_P23644 [mitochondrial outer membrane] + 0.00994444 holo_prot_P33448 [mitochondrial outer membrane] + 0.00497222 holo_prot_P35180 [mitochondrial outer membrane] + 0.00994444 holo_prot_P49334 [mitochondrial outer membrane] + 0.00994444 holo_prot_P53507 [mitochondrial outer membrane] + 0.00994444 holo_prot_P80967 [mitochondrial outer membrane] => 5.4 PMF [mitochondrion] + apo_prot_P33421 [mitochondrial membrane] + prot_presequence [mitochondrion]
   Genes: TOM5 [YPR133W-A] and TOM6 [YOR045W] and TOM7 [YNL070W] and TOM20 [YGR082W] and TOM22 [YNL131W] and TOM40 [YMR203W] and TOM70 [YNL121C] and TIM17 [YJL143W] and TIM21 [YGR033C] and TIM23 [YNR017W] and TIM50 [YPL063W] and MAS1 [YLR163C] and MAS2 [YHR024C] and SDH3 [YKL141W]

2258. draw_prot_P33550
   50.6507 prot_pool => holo_prot_P33550  (cytoplasm)
   Genes: KTR2 [YKR061W]

2259. draw_prot_P33734
   61.0673 prot_pool => holo_prot_P33734  (cytoplasm)
   Genes: HIS7 [YBR248C]

2260. draw_prot_P33751
   26.7331 prot_pool => holo_prot_P33751  (cytoplasm)
   Genes: PAD1 [YDR538W]

2261. holo_prot_P33751 translocation
   8.24 ATP [mitochondrion] + 8.24 H2O [mitochondrion] + 9 PMF [mitochondrial intermembrane space] + holo_prot_P33751 [cytoplasm] + 0.0047081 holo_prot_P10507 [mitochondrion] + 0.0047081 holo_prot_P11914 [mitochondrion] + 0.0047081 holo_prot_P35999 [mitochondrion] + 0.0119136 holo_prot_P0CS90 [mitochondrion] + 0.0238272 holo_prot_P38523 [mitochondrion] + 0.0119136 holo_prot_P42949 [mitochondrion] + 0.0119136 holo_prot_Q01852 [mitochondrion] + 0.0119136 holo_prot_Q07914 [mitochondrion] + 0.0119136 holo_prot_P32897 [mitochondrial membrane] + 0.0119136 holo_prot_P39515 [mitochondrial membrane] + 0.0119136 holo_prot_P53220 [mitochondrial membrane] + 0.0119136 holo_prot_Q02776 [mitochondrial membrane] + 0.00497222 holo_prot_P07213 [mitochondrial outer membrane] + 0.00994444 holo_prot_P23644 [mitochondrial outer membrane] + 0.00994444 holo_prot_P33448 [mitochondrial outer membrane] + 0.00497222 holo_prot_P35180 [mitochondrial outer membrane] + 0.00994444 holo_prot_P49334 [mitochondrial outer membrane] + 0.00994444 holo_prot_P53507 [mitochondrial outer membrane] + 0.00994444 holo_prot_P80967 [mitochondrial outer membrane] => 8.24 ADP [mitochondrion] + 8.24 H+ [mitochondrion] + 8.24 phosphate [mitochondrion] + 9 PMF [mitochondrion] + prot_presequence [mitochondrion] + holo_prot_P33751 [mitochondrion]
   Genes: TOM5 [YPR133W-A] and TOM6 [YOR045W] and TOM7 [YNL070W] and TOM20 [YGR082W] and TOM22 [YNL131W] and TOM40 [YMR203W] and TOM70 [YNL121C] and TIM17 [YJL143W] and TIM21 [YGR033C] and TIM23 [YNR017W] and TIM50 [YPL063W] and TIM44 [YIL022W] and PAM16 [YJL104W] and PAM18 [YLR008C] and SSC1 [YJR045C] and MGE1 [YOR232W] and MAS1 [YLR163C] and MAS2 [YHR024C] and OCT1 [YKL134C] and PAD1 [YDR538W]

2262. 3-hexaprenyl-4-hydroxy-5-methoxybenzoate decarboxylase (No1) (r_0044No1)
   3-hexaprenyl-4-hydroxy-5-methoxybenzoic acid + H+ + 8.4175e-05 holo_prot_P33751 => 2-hexaprenyl-6-methoxyphenol + carbon dioxide  (mitochondrion)
   Genes: PAD1 [YDR538W]

2263. draw_prot_P33775
   92.6744 prot_pool => holo_prot_P33775  (cytoplasm)
   Genes: PMT1 [YDL095W]

2264. draw_prot_P33893
   61.8682 prot_pool => holo_prot_P33893  (cytoplasm)
   Genes: PET112 [YBL080C]

2265. holo_prot_P33893 translocation
   21.32 ATP [mitochondrion] + 21.32 H2O [mitochondrion] + holo_prot_P33893 [cytoplasm] + 0.0047081 holo_prot_P40051 [mitochondrion] + 0.0047081 holo_prot_P10507 [mitochondrion] + 0.0047081 holo_prot_P11914 [mitochondrion] + 0.0119136 holo_prot_P0CS90 [mitochondrion] + 0.0238272 holo_prot_P38523 [mitochondrion] + 0.0119136 holo_prot_P42949 [mitochondrion] + 0.0119136 holo_prot_Q01852 [mitochondrion] + 0.0119136 holo_prot_Q07914 [mitochondrion] + 0.0119136 holo_prot_P32897 [mitochondrial membrane] + 0.0119136 holo_prot_P39515 [mitochondrial membrane] + 0.0119136 holo_prot_P53220 [mitochondrial membrane] + 0.0119136 holo_prot_Q02776 [mitochondrial membrane] + 0.00497222 holo_prot_P07213 [mitochondrial outer membrane] + 0.00994444 holo_prot_P23644 [mitochondrial outer membrane] + 0.00994444 holo_prot_P33448 [mitochondrial outer membrane] + 0.00497222 holo_prot_P35180 [mitochondrial outer membrane] + 0.00994444 holo_prot_P49334 [mitochondrial outer membrane] + 0.00994444 holo_prot_P53507 [mitochondrial outer membrane] + 0.00994444 holo_prot_P80967 [mitochondrial outer membrane] => 21.32 ADP [mitochondrion] + 21.32 H+ [mitochondrion] + 21.32 phosphate [mitochondrion] + prot_presequence [mitochondrion] + holo_prot_P33893 [mitochondrion]
   Genes: TOM5 [YPR133W-A] and TOM6 [YOR045W] and TOM7 [YNL070W] and TOM20 [YGR082W] and TOM22 [YNL131W] and TOM40 [YMR203W] and TOM70 [YNL121C] and TIM17 [YJL143W] and TIM21 [YGR033C] and TIM23 [YNR017W] and TIM50 [YPL063W] and TIM44 [YIL022W] and PAM16 [YJL104W] and PAM18 [YLR008C] and SSC1 [YJR045C] and MGE1 [YOR232W] and MAS1 [YLR163C] and MAS2 [YHR024C] and ICP55 [YER078C] and PET112 [YBL080C]

2266. draw_prot_P34163
   62.9785 prot_pool => holo_prot_P34163  (cytoplasm)
   Genes: TGL1 [YKL140W]

2267. draw_prot_P34227
   29.4955 prot_pool => holo_prot_P34227  (cytoplasm)
   Genes: PRX1 [YBL064C]

2268. holo_prot_P34227 translocation
   9.92 ATP [mitochondrion] + 9.92 H2O [mitochondrion] + 4.5 PMF [mitochondrial intermembrane space] + holo_prot_P34227 [cytoplasm] + 0.0047081 holo_prot_P10507 [mitochondrion] + 0.0047081 holo_prot_P11914 [mitochondrion] + 0.0119136 holo_prot_P0CS90 [mitochondrion] + 0.0238272 holo_prot_P38523 [mitochondrion] + 0.0119136 holo_prot_P42949 [mitochondrion] + 0.0119136 holo_prot_Q01852 [mitochondrion] + 0.0119136 holo_prot_Q07914 [mitochondrion] + 0.0119136 holo_prot_P32897 [mitochondrial membrane] + 0.0119136 holo_prot_P39515 [mitochondrial membrane] + 0.0119136 holo_prot_P53220 [mitochondrial membrane] + 0.0119136 holo_prot_Q02776 [mitochondrial membrane] + 0.00497222 holo_prot_P07213 [mitochondrial outer membrane] + 0.00994444 holo_prot_P23644 [mitochondrial outer membrane] + 0.00994444 holo_prot_P33448 [mitochondrial outer membrane] + 0.00497222 holo_prot_P35180 [mitochondrial outer membrane] + 0.00994444 holo_prot_P49334 [mitochondrial outer membrane] + 0.00994444 holo_prot_P53507 [mitochondrial outer membrane] + 0.00994444 holo_prot_P80967 [mitochondrial outer membrane] => 9.92 ADP [mitochondrion] + 9.92 H+ [mitochondrion] + 9.92 phosphate [mitochondrion] + 4.5 PMF [mitochondrion] + prot_presequence [mitochondrion] + holo_prot_P34227 [mitochondrion]
   Genes: TOM5 [YPR133W-A] and TOM6 [YOR045W] and TOM7 [YNL070W] and TOM20 [YGR082W] and TOM22 [YNL131W] and TOM40 [YMR203W] and TOM70 [YNL121C] and TIM17 [YJL143W] and TIM21 [YGR033C] and TIM23 [YNR017W] and TIM50 [YPL063W] and TIM44 [YIL022W] and PAM16 [YJL104W] and PAM18 [YLR008C] and SSC1 [YJR045C] and MGE1 [YOR232W] and MAS1 [YLR163C] and MAS2 [YHR024C] and PRX1 [YBL064C]

2269. draw_prot_P34756
   257.417 prot_pool => holo_prot_P34756  (cytoplasm)
   Genes: FAB1 [YFR019W]

2270. draw_prot_P35172
   89.6783 prot_pool => holo_prot_P35172  (cytoplasm)
   Genes: NTH2 [YBR001C]

2271. draw_prot_P35196
   32.6933 prot_pool => holo_prot_P35196  (cytoplasm)
   Genes: RER2 [YBR002C]

2272. draw_prot_P35202
   36.6156 prot_pool => holo_prot_P35202  (cytoplasm)
   Genes: THI80 [YOR143C]

2273. draw_prot_P35206
   45.4417 prot_pool => holo_prot_P35206  (cytoplasm)
   Genes: CSG2 [YBR036C]

2274. draw_prot_P35497
   38.1651 prot_pool => holo_prot_P35497  (cytoplasm)
   Genes: SOR1 [YJR159W]

2275. draw_prot_P35731
   31.1837 prot_pool => holo_prot_P35731  (cytoplasm)
   Genes: OAR1 [YKL055C]

2276. holo_prot_P35731 translocation
   9.36 ATP [mitochondrion] + 9.36 H2O [mitochondrion] + 7.2 PMF [mitochondrial intermembrane space] + holo_prot_P35731 [cytoplasm] + 0.0047081 holo_prot_P10507 [mitochondrion] + 0.0047081 holo_prot_P11914 [mitochondrion] + 0.0119136 holo_prot_P0CS90 [mitochondrion] + 0.0238272 holo_prot_P38523 [mitochondrion] + 0.0119136 holo_prot_P42949 [mitochondrion] + 0.0119136 holo_prot_Q01852 [mitochondrion] + 0.0119136 holo_prot_Q07914 [mitochondrion] + 0.0119136 holo_prot_P32897 [mitochondrial membrane] + 0.0119136 holo_prot_P39515 [mitochondrial membrane] + 0.0119136 holo_prot_P53220 [mitochondrial membrane] + 0.0119136 holo_prot_Q02776 [mitochondrial membrane] + 0.00497222 holo_prot_P07213 [mitochondrial outer membrane] + 0.00994444 holo_prot_P23644 [mitochondrial outer membrane] + 0.00994444 holo_prot_P33448 [mitochondrial outer membrane] + 0.00497222 holo_prot_P35180 [mitochondrial outer membrane] + 0.00994444 holo_prot_P49334 [mitochondrial outer membrane] + 0.00994444 holo_prot_P53507 [mitochondrial outer membrane] + 0.00994444 holo_prot_P80967 [mitochondrial outer membrane] => 9.36 ADP [mitochondrion] + 9.36 H+ [mitochondrion] + 9.36 phosphate [mitochondrion] + 7.2 PMF [mitochondrion] + prot_presequence [mitochondrion] + holo_prot_P35731 [mitochondrion]
   Genes: TOM5 [YPR133W-A] and TOM6 [YOR045W] and TOM7 [YNL070W] and TOM20 [YGR082W] and TOM22 [YNL131W] and TOM40 [YMR203W] and TOM70 [YNL121C] and TIM17 [YJL143W] and TIM21 [YGR033C] and TIM23 [YNR017W] and TIM50 [YPL063W] and TIM44 [YIL022W] and PAM16 [YJL104W] and PAM18 [YLR008C] and SSC1 [YJR045C] and MGE1 [YOR232W] and MAS1 [YLR163C] and MAS2 [YHR024C] and OAR1 [YKL055C]

2277. draw_prot_P35842
   52.7571 prot_pool => holo_prot_P35842  (cytoplasm)
   Genes: PHO11 [YAR071W]

2278. draw_prot_P36001
   48.143 prot_pool => holo_prot_P36001  (cytoplasm)
   Genes: RMA1 [YKL132C]

2279. draw_prot_P36007
   34.8987 prot_pool => holo_prot_P36007  (cytoplasm)
   Genes: SRY1 [YKL218C]

2280. draw_prot_P36010
   17.1665 prot_pool => holo_prot_P36010  (cytoplasm)
   Genes: YNK1 [YKL067W]

2281. holo_prot_P36010 translocation
   holo_prot_P36010 [cytoplasm] + 0.00497222 holo_prot_P07213 [mitochondrial outer membrane] + 0.00994444 holo_prot_P23644 [mitochondrial outer membrane] + 0.00994444 holo_prot_P33448 [mitochondrial outer membrane] + 0.00497222 holo_prot_P35180 [mitochondrial outer membrane] + 0.00994444 holo_prot_P49334 [mitochondrial outer membrane] + 0.00994444 holo_prot_P53507 [mitochondrial outer membrane] + 0.00994444 holo_prot_P80967 [mitochondrial outer membrane] => holo prot P36010 [mitochondrial intermembrane space]

2282. draw_prot_P36013
   74.3753 prot_pool => holo_prot_P36013  (cytoplasm)
   Genes: MAE1 [YKL029C]

2283. holo_prot_P36013 translocation
   25.2 ATP [mitochondrion] + 25.2 H2O [mitochondrion] + 3.6 PMF [mitochondrial intermembrane space] + holo_prot_P36013 [cytoplasm] + 0.0047081 holo_prot_P40051 [mitochondrion] + 0.0047081 holo_prot_P10507 [mitochondrion] + 0.0047081 holo_prot_P11914 [mitochondrion] + 0.0119136 holo_prot_P0CS90 [mitochondrion] + 0.0238272 holo_prot_P38523 [mitochondrion] + 0.0119136 holo_prot_P42949 [mitochondrion] + 0.0119136 holo_prot_Q01852 [mitochondrion] + 0.0119136 holo_prot_Q07914 [mitochondrion] + 0.0119136 holo_prot_P32897 [mitochondrial membrane] + 0.0119136 holo_prot_P39515 [mitochondrial membrane] + 0.0119136 holo_prot_P53220 [mitochondrial membrane] + 0.0119136 holo_prot_Q02776 [mitochondrial membrane] + 0.00497222 holo_prot_P07213 [mitochondrial outer membrane] + 0.00994444 holo_prot_P23644 [mitochondrial outer membrane] + 0.00994444 holo_prot_P33448 [mitochondrial outer membrane] + 0.00497222 holo_prot_P35180 [mitochondrial outer membrane] + 0.00994444 holo_prot_P49334 [mitochondrial outer membrane] + 0.00994444 holo_prot_P53507 [mitochondrial outer membrane] + 0.00994444 holo_prot_P80967 [mitochondrial outer membrane] => 25.2 ADP [mitochondrion] + 25.2 H+ [mitochondrion] + 25.2 phosphate [mitochondrion] + 3.6 PMF [mitochondrion] + prot_presequence [mitochondrion] + holo_prot_P36013 [mitochondrion]
   Genes: TOM5 [YPR133W-A] and TOM6 [YOR045W] and TOM7 [YNL070W] and TOM20 [YGR082W] and TOM22 [YNL131W] and TOM40 [YMR203W] and TOM70 [YNL121C] and TIM17 [YJL143W] and TIM21 [YGR033C] and TIM23 [YNR017W] and TIM50 [YPL063W] and TIM44 [YIL022W] and PAM16 [YJL104W] and PAM18 [YLR008C] and SSC1 [YJR045C] and MGE1 [YOR232W] and MAS1 [YLR163C] and MAS2 [YHR024C] and ICP55 [YER078C] and MAE1 [YKL029C]

2284. draw_prot_P36014
   19.4842 prot_pool => holo_prot_P36014  (cytoplasm)
   Genes: GPX1 [YKL026C]

2285. draw_prot_P36024
   62.4776 prot_pool => holo_prot_P36024  (cytoplasm)
   Genes: SIS2 [YKR072C]

2286. draw_prot_P36033
   80.0712 prot_pool => apo_prot_P36033  (cytoplasm)
   Genes: FRE2 [YKL220C]

2287. draw_prot_P36051
   105.692 prot_pool => holo_prot_P36051  (cytoplasm)
   Genes: MCD4 [YKL165C]

2288. draw_prot_P36076
   65.2375 prot_pool => holo_prot_P36076  (cytoplasm)
   Genes: CAB3 [YKL088W]

2289. draw_prot_P36088
   19.734 prot_pool => holo_prot_P36088  (cytoplasm)
   Genes: YKL069W

2290. draw_prot_P36107
   45.1929 prot_pool => holo_prot_P36107  (cytoplasm)
   Genes: AUR1 [YKL004W]

2291. IPC synthase (PI (1-16:0, 2-16:1) ceramide-1 (C24)) (No1) (r_3428No1)
   ceramide-1 (C24) [Golgi] + 1-phosphatidyl-1D-myo-inositol (1-16:0, 2-16:1) [Golgi membrane] + 2.8144e-07 holo_prot_P36107 [cytoplasm] + 2.8144e-07 holo_prot_Q06346 [cytoplasm] => inositol-P-ceramide A (C24) [Golgi] + diglyceride (1-16:0, 2-16:1) [Golgi membrane]
   Genes: KEI1 [YDR367W] and AUR1 [YKL004W]

2292. inositol-P-ceramide A (C24) [Golgi] SLIME rxn (r_1453)
   inositol-P-ceramide A (C24) [Golgi] => 0.894264 inositol-P-ceramide backbone [Golgi] + 0.284483 C18:0 chain [cytoplasm] + 0.368644 C24:0 chain [cytoplasm]

2293. IPC transport (r_1851)
   inositol-P-ceramide A (C24) [Golgi] => inositol-P-ceramide A (C24) [endoplasmic reticulum]

2294. IPC transport (reversible) (r_1851_REV)
   inositol-P-ceramide A (C24) [endoplasmic reticulum] => inositol-P-ceramide A (C24) [Golgi]

2295. IPC synthase (PI (1-16:1, 2-16:1) ceramide-1 (C24)) (No1) (r_3429No1)
   ceramide-1 (C24) [Golgi] + 1-phosphatidyl-1D-myo-inositol (1-16:1, 2-16:1) [Golgi membrane] + 2.8144e-07 holo_prot_P36107 [cytoplasm] + 2.8144e-07 holo_prot_Q06346 [cytoplasm] => inositol-P-ceramide A (C24) [Golgi] + diglyceride (1-16:1, 2-16:1) [Golgi membrane]
   Genes: KEI1 [YDR367W] and AUR1 [YKL004W]

2296. IPC synthase (PI (1-18:0, 2-16:1) ceramide-1 (C24)) (No1) (r_3430No1)
   ceramide-1 (C24) [Golgi] + 1-phosphatidyl-1D-myo-inositol (1-18:0, 2-16:1) [Golgi membrane] + 2.8144e-07 holo_prot_P36107 [cytoplasm] + 2.8144e-07 holo_prot_Q06346 [cytoplasm] => inositol-P-ceramide A (C24) [Golgi] + diglyceride (1-18:0, 2-16:1) [Golgi membrane]
   Genes: KEI1 [YDR367W] and AUR1 [YKL004W]

2297. IPC synthase (PI (1-18:1, 2-16:1) ceramide-1 (C24)) (No1) (r_3431No1)
   ceramide-1 (C24) [Golgi] + 1-phosphatidyl-1D-myo-inositol (1-18:1, 2-16:1) [Golgi membrane] + 2.8144e-07 holo_prot_P36107 [cytoplasm] + 2.8144e-07 holo_prot_Q06346 [cytoplasm] => inositol-P-ceramide A (C24) [Golgi] + diglyceride (1-18:1, 2-16:1) [Golgi membrane]
   Genes: KEI1 [YDR367W] and AUR1 [YKL004W]

2298. IPC synthase (PI (1-16:0, 2-18:1) ceramide-1 (C24)) (No1) (r_3432No1)
   ceramide-1 (C24) [Golgi] + 1-phosphatidyl-1D-myo-inositol (1-16:0, 2-18:1) [Golgi membrane] + 2.8144e-07 holo_prot_P36107 [cytoplasm] + 2.8144e-07 holo_prot_Q06346 [cytoplasm] => inositol-P-ceramide A (C24) [Golgi] + diglyceride (1-16:0, 2-18:1) [Golgi membrane]
   Genes: KEI1 [YDR367W] and AUR1 [YKL004W]

2299. IPC synthase (PI (1-16:1, 2-18:1) ceramide-1 (C24)) (No1) (r_3433No1)
   ceramide-1 (C24) [Golgi] + 1-phosphatidyl-1D-myo-inositol (1-16:1, 2-18:1) [Golgi membrane] + 2.8144e-07 holo_prot_P36107 [cytoplasm] + 2.8144e-07 holo_prot_Q06346 [cytoplasm] => inositol-P-ceramide A (C24) [Golgi] + diglyceride (1-16:1, 2-18:1) [Golgi membrane]
   Genes: KEI1 [YDR367W] and AUR1 [YKL004W]

2300. IPC synthase (PI (1-18:0, 2-18:1) ceramide-1 (C24)) (No1) (r_3434No1)
   ceramide-1 (C24) [Golgi] + 1-phosphatidyl-1D-myo-inositol (1-18:0, 2-18:1) [Golgi membrane] + 2.8144e-07 holo_prot_P36107 [cytoplasm] + 2.8144e-07 holo_prot_Q06346 [cytoplasm] => inositol-P-ceramide A (C24) [Golgi] + diglyceride (1-18:0, 2-18:1) [Golgi membrane]
   Genes: KEI1 [YDR367W] and AUR1 [YKL004W]

2301. IPC synthase (PI (1-18:1, 2-18:1) ceramide-1 (C24)) (No1) (r_3435No1)
   ceramide-1 (C24) [Golgi] + 1-phosphatidyl-1D-myo-inositol (1-18:1, 2-18:1) [Golgi membrane] + 2.8144e-07 holo_prot_P36107 [cytoplasm] + 2.8144e-07 holo_prot_Q06346 [cytoplasm] => inositol-P-ceramide A (C24) [Golgi] + diglyceride (1-18:1, 2-18:1) [Golgi membrane]
   Genes: KEI1 [YDR367W] and AUR1 [YKL004W]

2302. IPC synthase (PI (1-16:0, 2-16:1) ceramide-1 (C26)) (No1) (r_3436No1)
   ceramide-1 (C26) [Golgi] + 1-phosphatidyl-1D-myo-inositol (1-16:0, 2-16:1) [Golgi membrane] + 2.8144e-07 holo_prot_P36107 [cytoplasm] + 2.8144e-07 holo_prot_Q06346 [cytoplasm] => inositol-P-ceramide A (C26) [Golgi] + diglyceride (1-16:0, 2-16:1) [Golgi membrane]
   Genes: KEI1 [YDR367W] and AUR1 [YKL004W]

2303. inositol-P-ceramide A (C26) [Golgi] SLIME rxn (r_1454)
   inositol-P-ceramide A (C26) [Golgi] => 0.922318 inositol-P-ceramide backbone [Golgi] + 0.284483 C18:0 chain [cytoplasm] + 0.396698 C26:0 chain [cytoplasm]

2304. IPC transport (r_1856)
   inositol-P-ceramide A (C26) [Golgi] => inositol-P-ceramide A (C26) [endoplasmic reticulum]

2305. IPC transport (reversible) (r_1856_REV)
   inositol-P-ceramide A (C26) [endoplasmic reticulum] => inositol-P-ceramide A (C26) [Golgi]

2306. IPC synthase (PI (1-16:1, 2-16:1) ceramide-1 (C26)) (No1) (r_3437No1)
   ceramide-1 (C26) [Golgi] + 1-phosphatidyl-1D-myo-inositol (1-16:1, 2-16:1) [Golgi membrane] + 2.8144e-07 holo_prot_P36107 [cytoplasm] + 2.8144e-07 holo_prot_Q06346 [cytoplasm] => inositol-P-ceramide A (C26) [Golgi] + diglyceride (1-16:1, 2-16:1) [Golgi membrane]
   Genes: KEI1 [YDR367W] and AUR1 [YKL004W]

2307. IPC synthase (PI (1-18:0, 2-16:1) ceramide-1 (C26)) (No1) (r_3438No1)
   ceramide-1 (C26) [Golgi] + 1-phosphatidyl-1D-myo-inositol (1-18:0, 2-16:1) [Golgi membrane] + 2.8144e-07 holo_prot_P36107 [cytoplasm] + 2.8144e-07 holo_prot_Q06346 [cytoplasm] => inositol-P-ceramide A (C26) [Golgi] + diglyceride (1-18:0, 2-16:1) [Golgi membrane]
   Genes: KEI1 [YDR367W] and AUR1 [YKL004W]

2308. IPC synthase (PI (1-18:1, 2-16:1) ceramide-1 (C26)) (No1) (r_3439No1)
   ceramide-1 (C26) [Golgi] + 1-phosphatidyl-1D-myo-inositol (1-18:1, 2-16:1) [Golgi membrane] + 2.8144e-07 holo_prot_P36107 [cytoplasm] + 2.8144e-07 holo_prot_Q06346 [cytoplasm] => inositol-P-ceramide A (C26) [Golgi] + diglyceride (1-18:1, 2-16:1) [Golgi membrane]
   Genes: KEI1 [YDR367W] and AUR1 [YKL004W]

2309. IPC synthase (PI (1-16:0, 2-18:1) ceramide-1 (C26)) (No1) (r_3440No1)
   ceramide-1 (C26) [Golgi] + 1-phosphatidyl-1D-myo-inositol (1-16:0, 2-18:1) [Golgi membrane] + 2.8144e-07 holo_prot_P36107 [cytoplasm] + 2.8144e-07 holo_prot_Q06346 [cytoplasm] => inositol-P-ceramide A (C26) [Golgi] + diglyceride (1-16:0, 2-18:1) [Golgi membrane]
   Genes: KEI1 [YDR367W] and AUR1 [YKL004W]

2310. IPC synthase (PI (1-16:1, 2-18:1) ceramide-1 (C26)) (No1) (r_3441No1)
   ceramide-1 (C26) [Golgi] + 1-phosphatidyl-1D-myo-inositol (1-16:1, 2-18:1) [Golgi membrane] + 2.8144e-07 holo_prot_P36107 [cytoplasm] + 2.8144e-07 holo_prot_Q06346 [cytoplasm] => inositol-P-ceramide A (C26) [Golgi] + diglyceride (1-16:1, 2-18:1) [Golgi membrane]
   Genes: KEI1 [YDR367W] and AUR1 [YKL004W]

2311. IPC synthase (PI (1-18:0, 2-18:1) ceramide-1 (C26)) (No1) (r_3442No1)
   ceramide-1 (C26) [Golgi] + 1-phosphatidyl-1D-myo-inositol (1-18:0, 2-18:1) [Golgi membrane] + 2.8144e-07 holo_prot_P36107 [cytoplasm] + 2.8144e-07 holo_prot_Q06346 [cytoplasm] => inositol-P-ceramide A (C26) [Golgi] + diglyceride (1-18:0, 2-18:1) [Golgi membrane]
   Genes: KEI1 [YDR367W] and AUR1 [YKL004W]

2312. IPC synthase (PI (1-18:1, 2-18:1) ceramide-1 (C26)) (No1) (r_3443No1)
   ceramide-1 (C26) [Golgi] + 1-phosphatidyl-1D-myo-inositol (1-18:1, 2-18:1) [Golgi membrane] + 2.8144e-07 holo_prot_P36107 [cytoplasm] + 2.8144e-07 holo_prot_Q06346 [cytoplasm] => inositol-P-ceramide A (C26) [Golgi] + diglyceride (1-18:1, 2-18:1) [Golgi membrane]
   Genes: KEI1 [YDR367W] and AUR1 [YKL004W]

2313. IPC synthase (PI (1-16:0, 2-16:1) ceramide-2 (C24)) (No1) (r_3460No1)
   ceramide-2 (C24) [Golgi] + 1-phosphatidyl-1D-myo-inositol (1-16:0, 2-16:1) [Golgi membrane] + 2.8144e-07 holo_prot_P36107 [cytoplasm] + 2.8144e-07 holo_prot_Q06346 [cytoplasm] => inositol-P-ceramide B (C24) [Golgi] + diglyceride (1-16:0, 2-16:1) [Golgi membrane]
   Genes: KEI1 [YDR367W] and AUR1 [YKL004W]

2314. inositol-P-ceramide B (C24) [Golgi] SLIME rxn (r_1455)
   inositol-P-ceramide B (C24) [Golgi] => 0.910264 inositol-P-ceramide backbone [Golgi] + 0.284483 C18:0 chain [cytoplasm] + 0.368644 C24:0 chain [cytoplasm]

2315. IPC transport (r_1852)
   inositol-P-ceramide B (C24) [Golgi] => inositol-P-ceramide B (C24) [endoplasmic reticulum]

2316. IPC transport (reversible) (r_1852_REV)
   inositol-P-ceramide B (C24) [endoplasmic reticulum] => inositol-P-ceramide B (C24) [Golgi]

2317. IPC synthase (PI (1-16:1, 2-16:1) ceramide-2 (C24)) (No1) (r_3461No1)
   ceramide-2 (C24) [Golgi] + 1-phosphatidyl-1D-myo-inositol (1-16:1, 2-16:1) [Golgi membrane] + 2.8144e-07 holo_prot_P36107 [cytoplasm] + 2.8144e-07 holo_prot_Q06346 [cytoplasm] => inositol-P-ceramide B (C24) [Golgi] + diglyceride (1-16:1, 2-16:1) [Golgi membrane]
   Genes: KEI1 [YDR367W] and AUR1 [YKL004W]

2318. IPC synthase (PI (1-18:0, 2-16:1) ceramide-2 (C24)) (No1) (r_3462No1)
   ceramide-2 (C24) [Golgi] + 1-phosphatidyl-1D-myo-inositol (1-18:0, 2-16:1) [Golgi membrane] + 2.8144e-07 holo_prot_P36107 [cytoplasm] + 2.8144e-07 holo_prot_Q06346 [cytoplasm] => inositol-P-ceramide B (C24) [Golgi] + diglyceride (1-18:0, 2-16:1) [Golgi membrane]
   Genes: KEI1 [YDR367W] and AUR1 [YKL004W]

2319. IPC synthase (PI (1-18:1, 2-16:1) ceramide-2 (C24)) (No1) (r_3463No1)
   ceramide-2 (C24) [Golgi] + 1-phosphatidyl-1D-myo-inositol (1-18:1, 2-16:1) [Golgi membrane] + 2.8144e-07 holo_prot_P36107 [cytoplasm] + 2.8144e-07 holo_prot_Q06346 [cytoplasm] => inositol-P-ceramide B (C24) [Golgi] + diglyceride (1-18:1, 2-16:1) [Golgi membrane]
   Genes: KEI1 [YDR367W] and AUR1 [YKL004W]

2320. IPC synthase (PI (1-16:0, 2-18:1) ceramide-2 (C24)) (No1) (r_3464No1)
   ceramide-2 (C24) [Golgi] + 1-phosphatidyl-1D-myo-inositol (1-16:0, 2-18:1) [Golgi membrane] + 2.8144e-07 holo_prot_P36107 [cytoplasm] + 2.8144e-07 holo_prot_Q06346 [cytoplasm] => inositol-P-ceramide B (C24) [Golgi] + diglyceride (1-16:0, 2-18:1) [Golgi membrane]
   Genes: KEI1 [YDR367W] and AUR1 [YKL004W]

2321. IPC synthase (PI (1-16:1, 2-18:1) ceramide-2 (C24)) (No1) (r_3465No1)
   ceramide-2 (C24) [Golgi] + 1-phosphatidyl-1D-myo-inositol (1-16:1, 2-18:1) [Golgi membrane] + 2.8144e-07 holo_prot_P36107 [cytoplasm] + 2.8144e-07 holo_prot_Q06346 [cytoplasm] => inositol-P-ceramide B (C24) [Golgi] + diglyceride (1-16:1, 2-18:1) [Golgi membrane]
   Genes: KEI1 [YDR367W] and AUR1 [YKL004W]

2322. IPC synthase (PI (1-18:0, 2-18:1) ceramide-2 (C24)) (No1) (r_3466No1)
   ceramide-2 (C24) [Golgi] + 1-phosphatidyl-1D-myo-inositol (1-18:0, 2-18:1) [Golgi membrane] + 2.8144e-07 holo_prot_P36107 [cytoplasm] + 2.8144e-07 holo_prot_Q06346 [cytoplasm] => inositol-P-ceramide B (C24) [Golgi] + diglyceride (1-18:0, 2-18:1) [Golgi membrane]
   Genes: KEI1 [YDR367W] and AUR1 [YKL004W]

2323. IPC synthase (PI (1-18:1, 2-18:1) ceramide-2 (C24)) (No1) (r_3467No1)
   ceramide-2 (C24) [Golgi] + 1-phosphatidyl-1D-myo-inositol (1-18:1, 2-18:1) [Golgi membrane] + 2.8144e-07 holo_prot_P36107 [cytoplasm] + 2.8144e-07 holo_prot_Q06346 [cytoplasm] => inositol-P-ceramide B (C24) [Golgi] + diglyceride (1-18:1, 2-18:1) [Golgi membrane]
   Genes: KEI1 [YDR367W] and AUR1 [YKL004W]

2324. IPC synthase (PI (1-16:0, 2-16:1) ceramide-2 (C26)) (No1) (r_3468No1)
   ceramide-2 (C26) [Golgi] + 1-phosphatidyl-1D-myo-inositol (1-16:0, 2-16:1) [Golgi membrane] + 2.8144e-07 holo_prot_P36107 [cytoplasm] + 2.8144e-07 holo_prot_Q06346 [cytoplasm] => inositol-P-ceramide B (C26) [Golgi] + diglyceride (1-16:0, 2-16:1) [Golgi membrane]
   Genes: KEI1 [YDR367W] and AUR1 [YKL004W]

2325. inositol-P-ceramide B (C26) [Golgi] SLIME rxn (r_1456)
   inositol-P-ceramide B (C26) [Golgi] => 0.938317 inositol-P-ceramide backbone [Golgi] + 0.284483 C18:0 chain [cytoplasm] + 0.396698 C26:0 chain [cytoplasm]

2326. IPC transport (r_1857)
   inositol-P-ceramide B (C26) [Golgi] => inositol-P-ceramide B (C26) [endoplasmic reticulum]

2327. IPC transport (reversible) (r_1857_REV)
   inositol-P-ceramide B (C26) [endoplasmic reticulum] => inositol-P-ceramide B (C26) [Golgi]

2328. IPC synthase (PI (1-16:1, 2-16:1) ceramide-2 (C26)) (No1) (r_3469No1)
   ceramide-2 (C26) [Golgi] + 1-phosphatidyl-1D-myo-inositol (1-16:1, 2-16:1) [Golgi membrane] + 2.8144e-07 holo_prot_P36107 [cytoplasm] + 2.8144e-07 holo_prot_Q06346 [cytoplasm] => inositol-P-ceramide B (C26) [Golgi] + diglyceride (1-16:1, 2-16:1) [Golgi membrane]
   Genes: KEI1 [YDR367W] and AUR1 [YKL004W]

2329. IPC synthase (PI (1-18:0, 2-16:1) ceramide-2 (C26)) (No1) (r_3470No1)
   ceramide-2 (C26) [Golgi] + 1-phosphatidyl-1D-myo-inositol (1-18:0, 2-16:1) [Golgi membrane] + 2.8144e-07 holo_prot_P36107 [cytoplasm] + 2.8144e-07 holo_prot_Q06346 [cytoplasm] => inositol-P-ceramide B (C26) [Golgi] + diglyceride (1-18:0, 2-16:1) [Golgi membrane]
   Genes: KEI1 [YDR367W] and AUR1 [YKL004W]

2330. IPC synthase (PI (1-18:1, 2-16:1) ceramide-2 (C26)) (No1) (r_3471No1)
   ceramide-2 (C26) [Golgi] + 1-phosphatidyl-1D-myo-inositol (1-18:1, 2-16:1) [Golgi membrane] + 2.8144e-07 holo_prot_P36107 [cytoplasm] + 2.8144e-07 holo_prot_Q06346 [cytoplasm] => inositol-P-ceramide B (C26) [Golgi] + diglyceride (1-18:1, 2-16:1) [Golgi membrane]
   Genes: KEI1 [YDR367W] and AUR1 [YKL004W]

2331. IPC synthase (PI (1-16:0, 2-18:1) ceramide-2 (C26)) (No1) (r_3472No1)
   ceramide-2 (C26) [Golgi] + 1-phosphatidyl-1D-myo-inositol (1-16:0, 2-18:1) [Golgi membrane] + 2.8144e-07 holo_prot_P36107 [cytoplasm] + 2.8144e-07 holo_prot_Q06346 [cytoplasm] => inositol-P-ceramide B (C26) [Golgi] + diglyceride (1-16:0, 2-18:1) [Golgi membrane]
   Genes: KEI1 [YDR367W] and AUR1 [YKL004W]

2332. IPC synthase (PI (1-16:1, 2-18:1) ceramide-2 (C26)) (No1) (r_3473No1)
   ceramide-2 (C26) [Golgi] + 1-phosphatidyl-1D-myo-inositol (1-16:1, 2-18:1) [Golgi membrane] + 2.8144e-07 holo_prot_P36107 [cytoplasm] + 2.8144e-07 holo_prot_Q06346 [cytoplasm] => inositol-P-ceramide B (C26) [Golgi] + diglyceride (1-16:1, 2-18:1) [Golgi membrane]
   Genes: KEI1 [YDR367W] and AUR1 [YKL004W]

2333. IPC synthase (PI (1-18:0, 2-18:1) ceramide-2 (C26)) (No1) (r_3474No1)
   ceramide-2 (C26) [Golgi] + 1-phosphatidyl-1D-myo-inositol (1-18:0, 2-18:1) [Golgi membrane] + 2.8144e-07 holo_prot_P36107 [cytoplasm] + 2.8144e-07 holo_prot_Q06346 [cytoplasm] => inositol-P-ceramide B (C26) [Golgi] + diglyceride (1-18:0, 2-18:1) [Golgi membrane]
   Genes: KEI1 [YDR367W] and AUR1 [YKL004W]